Target: A6KAA0
Organism: Rattus norvegicus (translated from human by orthology)
Identifier: A6KAA0

Regulation collected from pathway and interaction resources:
1. Nr1i2 (Nuclear receptor subfamily 1 group I member 2) induces transcription of A6KAA0 [HTRI, HTRIdb, DoRothEA confidence D; PMID 19129222]
2. Binding partners, no direction known: Cdc37 [HINT, IntAct; PMID 32707033, 33961781, 25036637]; Hsp90aa1 [BioGRID, HINT, IntAct, Lit-BM-17; PMID 15870294, 32707033, 33961781, 25036637, 22939624]; Hsp90ab1 [HINT, HPRD, IntAct, Lit-BM-17, SPIKE; PMID 15870294, 32707033, 33961781, 22939624, 17145710]; Hspa1a [HPRD, SPIKE; PMID 15870294, 17145710]; Hspa8 [HPRD, SPIKE; PMID 15870294, 17145710]